Protein homeostasis > proteolysis > serine-type peptidase activities > S49-class plastidial protease (SppA)
Arabidopsis thaliana, MapMan bin assignment (PLAZA 5.0)

Identifier: 19.4.2.5
Parent bin: Protein homeostasis > proteolysis > serine-type peptidase activities

Genes assigned to this bin (1):
- SPPA (signal peptide peptidase)
